# Butanoate metabolism - Fischerella sp. NIES-3754
KEGG pathway fis00650
Organism: Fischerella sp. NIES-3754 (Prokaryotes > Bacteria > Cyanobacteriota > Fischerella)
Projected from a reference pathway through KEGG orthologs, so not all of it need apply to this organism.
Class: Metabolism > Carbohydrate metabolism

[GABA (gamma-Aminobutyrate) shunt (module M00027, complete in this genome)]
1. L-Glutamate => 4-Aminobutanoate. L-Glutamate <=> 4-Aminobutanoate + CO2 (R00261, EC 4.1.1.15). Catalysed by glutamate decarboxylase: FIS3754_18920.
2. 4-Aminobutanoate <=> Succinate semialdehyde. 4-Aminobutanoate + 2-Oxoglutarate <=> Succinate semialdehyde + L-Glutamate (R01648, EC 2.6.1.19). Catalysed by 4-aminobutyrate aminotransferase: FIS3754_24880.
3. Succinate semialdehyde => Succinate. Succinate semialdehyde + NAD+ + H2O <=> Succinate + NADH + H+ (R00713, EC 1.2.1.16). Catalysed by succinate-semialdehyde dehydrogenase / glutarate-semialdehyde dehydrogenase: FIS3754_01010. Alternatively: Succinate semialdehyde + NADP+ + H2O <=> Succinate + NADPH + H+ (R00714, EC 1.2.1.16, 1.2.1.79). Catalysed by succinate-semialdehyde dehydrogenase / glutarate-semialdehyde dehydrogenase: FIS3754_01010.

[Further reactions]
- Succinate <=> Fumarate. Quinone + Succinate <=> Hydroquinone + Fumarate (R02164, EC 1.3.5.1). Catalysed by succinate dehydrogenase flavoprotein subunit: FIS3754_01830; succinate dehydrogenase iron-sulfur subunit: FIS3754_20000; succinate dehydrogenase cytochrome b subunit: FIS3754_04800.
- Pyruvate => (S)-2-Acetolactate. (S)-2-Acetolactate + CO2 <=> 2 Pyruvate (R00226, EC 2.2.1.6). Catalysed by acetolactate synthase I/II/III large subunit: FIS3754_01000, FIS3754_27440; acetolactate synthase I/III small subunit: FIS3754_39240.
- Pyruvate => Acetyl-CoA. 2 Reduced ferredoxin + Acetyl-CoA + CO2 + 2 H+ <=> 2 Oxidized ferredoxin + Pyruvate + CoA (R01196, EC 1.2.7.1). Catalysed by pyruvate-ferredoxin/flavodoxin oxidoreductase: FIS3754_23450, FIS3754_27370.
- (S)-3-Hydroxybutanoyl-CoA <=> Acetoacetyl-CoA. (S)-3-Hydroxybutanoyl-CoA + NAD+ <=> Acetoacetyl-CoA + NADH + H+ (R01975, EC 1.1.1.35). Catalysed by 3-hydroxyacyl-CoA dehydrogenase: FIS3754_17670.

[Modules complete in this genome]
- GABA (gamma-Aminobutyrate) shunt (M00027)
